Glycogen biosynthesis in Triplophysa tibetana

Class: Glycan biosynthesis. Proteins placed by automatic annotation (unreviewed entries).

Member: glycogen(starch) synthase (EC 2.4.1.11). Genes: E1301_Tti004607 (A0A5A9N9H9), E1301_Tti001990 (A0A5A9PG36)
  [(1->4)-alpha-D-glucosyl](n) + UDP-alpha-D-glucose = [(1->4)-alpha-D-glucosyl](n+1) + UDP + H(+) [RHEA:18549]
Member: UTP--glucose-1-phosphate uridylyltransferase (EC 2.7.7.9). Genes: E1301_Tti002771 (A0A5A9NQ68), E1301_Tti012077 (A0A5A9PJN6)
  alpha-D-glucose 1-phosphate + UTP + H(+) = UDP-alpha-D-glucose + diphosphate [RHEA:19889]
